L-valine biosynthesis in Thermincola carboxydiphila

Class: Amino-acid biosynthesis. Proteins placed by automatic annotation (unreviewed entries).

Sub-pathway: L-valine from pyruvate
Step 1 of 4: acetolactate synthase (EC 2.2.1.6). Genes: Tfer_1856 (A0A0L6W1M0), Tfer_1857 (A0A0L6W1T9)
  2 pyruvate + H(+) = (2S)-2-acetolactate + CO2 [RHEA:25249]
Step 2 of 4: ketol-acid reductoisomerase (NADP(+)) (EC 1.1.1.86); ketol-acid reductoisomerase [NAD(P)(+)] (EC 1.1.1.383). Genes: ilvC (Tfer_1855, A0A0L6W2X7)
  (2R)-2,3-dihydroxy-3-methylbutanoate + NADP(+) = (2S)-2-acetolactate + NADPH + H(+) [RHEA:22068]
  (2R,3R)-2,3-dihydroxy-3-methylpentanoate + NADP(+) = (S)-2-ethyl-2-hydroxy-3-oxobutanoate + NADPH + H(+) [RHEA:13493]
Step 3 of 4: dihydroxy-acid dehydratase (EC 4.2.1.9). Genes: ilvD (Tfer_1858, A0A0L6W1I1)
  (2R)-2,3-dihydroxy-3-methylbutanoate = 3-methyl-2-oxobutanoate + H2O [RHEA:24809]
  (2R,3R)-2,3-dihydroxy-3-methylpentanoate = (S)-3-methyl-2-oxopentanoate + H2O [RHEA:27694]
Step 4 of 4: branched-chain-amino-acid transaminase (EC 2.6.1.42). Genes: ilvE (Tfer_1859, A0A0L6W221)
  L-isoleucine + 2-oxoglutarate = (S)-3-methyl-2-oxopentanoate + L-glutamate [RHEA:24801]
  L-valine + 2-oxoglutarate = 3-methyl-2-oxobutanoate + L-glutamate [RHEA:24813]
  L-leucine + 2-oxoglutarate = 4-methyl-2-oxopentanoate + L-glutamate [RHEA:18321]
